Thiamine diphosphate biosynthesis in Rhodosalinus sediminis

Class: Cofactor biosynthesis. Proteins placed by automatic annotation (unreviewed entries).

Sub-pathway: 4-methyl-5-(2-phosphoethyl)-thiazole from 5-(2-hydroxyethyl)-4-methylthiazole
Step 1 of 1: hydroxyethylthiazole kinase (EC 2.7.1.50). Genes: thiM (DRV84_08285, A0A3D9BU79)
  5-(2-hydroxyethyl)-4-methylthiazole + ATP = 4-methyl-5-(2-phosphooxyethyl)-thiazole + ADP + H(+) [RHEA:24212]

Sub-pathway: thiamine phosphate from 4-amino-2-methyl-5-diphosphomethylpyrimidine and 4-methyl-5-(2-phosphoethyl)-thiazole
Step 1 of 1: thiamine phosphate synthase (EC 2.5.1.3). Genes: thiE (DRV84_08290, A0A3D9BUR6)
  2-(2-carboxy-4-methylthiazol-5-yl)ethyl phosphate + 4-amino-2-methyl-5-(diphosphooxymethyl)pyrimidine + 2 H(+) = thiamine phosphate + CO2 + diphosphate [RHEA:47848]
  2-[(2R,5Z)-2-carboxy-4-methylthiazol-5(2H)-ylidene]ethyl phosphate + 4-amino-2-methyl-5-(diphosphooxymethyl)pyrimidine + 2 H(+) = thiamine phosphate + CO2 + diphosphate [RHEA:47844]
  4-methyl-5-(2-phosphooxyethyl)-thiazole + 4-amino-2-methyl-5-(diphosphooxymethyl)pyrimidine + H(+) = thiamine phosphate + diphosphate [RHEA:22328]

Not placed at a step:
Other members. Genes: thiD (DRV84_08295, A0A3D9BUG6)
